EMBL GEMs Nocardia arizonensis W9405: Fatty Acid Degradation
Organism: Nocardia arizonensis W9405
3 reactions and 9 genes.
The model file names no subsystems; reactions are grouped by the subsystem or pathway that their identifiers have in BiGG, VMH, KEGG or MetaCyc, so a group may be only a fragment of its pathway.

1. Acyl-CoA dehydrogenase (butanoyl-CoA) (ACOAD1), EC 1.3.99.2
   Crotonoyl-CoA + H+ + NADH -> Butanoyl-CoA + NAD+  (cytosol)
   Genes: WP_054813273.1 or WP_054815620.1 or WP_054815881.1 or WP_054816087.1

2. Acyl-CoA dehydrogenase (hexanoyl-CoA) (ACOAD2), EC 1.3.1.44
   H+ + Trans-Hex-2-enoyl-CoA + NADH -> Hexanoyl-CoA (n-C6:0CoA) + NAD+  (cytosol)
   Genes: WP_054815620.1 or WP_054815881.1

3. Fatty acid  CoA ligase  tetradecanoate (FACOAL140)
   ATP + CoA + Tetradecanoate (n-C14:0) -> AMP + Diphosphate + Tetradecanoyl-CoA (n-C14:0CoA)  (cytosol)
   Genes: WP_054812020.1 or WP_054812042.1 or WP_054813871.1 or WP_054815279.1 or WP_054816609.1

Genes: WP_054813273.1, WP_054815620.1, WP_054815881.1, WP_054816087.1, WP_054812020.1, WP_054812042.1, WP_054813871.1, WP_054815279.1, WP_054816609.1